Organism: Ostreococcus lucimarinus
Source: MapMan bin assignment (Mercator4 X4, Ensembl Plants 39)

Threonine deaminase (1):
OSTLU_39224

Acetolactate synthase complex (2):
- OSTLU_44053 (hypothetical protein)
- OSTLU_51596 (hypothetical protein)

Reductoisomerase (1):
OSTLU_30575

Dehydratase (1):
- OSTLU_34354 (predicted protein)

Aminotransferase (2):
- OSTLU_31397 (hypothetical protein)
- OSTLU_33086 (hypothetical protein)

MapMan bin: Amino acid metabolism > biosynthesis > aspartate family > aspartate-derived amino acids > isoleucine
Identifier: 4.1.2.2.8
Parent bin: Amino acid metabolism > biosynthesis > aspartate family > aspartate-derived amino acids
Child terms with annotated genes: Amino acid metabolism > biosynthesis > aspartate family > aspartate-derived amino acids > isoleucine > threonine deaminase (1); Amino acid metabolism > biosynthesis > aspartate family > aspartate-derived amino acids > isoleucine > acetolactate synthase complex (2); Amino acid metabolism > biosynthesis > aspartate family > aspartate-derived amino acids > isoleucine > ketol-acid reductoisomerase (1); Amino acid metabolism > biosynthesis > aspartate family > aspartate-derived amino acids > isoleucine > dihydroxy-acid dehydratase (1); Amino acid metabolism > biosynthesis > aspartate family > aspartate-derived amino acids > isoleucine > valine/leucine/isoleucine aminotransferase (2)
